Hyaluronan biosynthesis in Chanos chanos

Class: Glycan biosynthesis. Proteins placed by automatic annotation (unreviewed entries).

Member: hyaluronan synthase (EC 2.4.1.212). Genes: has2 (A0A6J2W587)
  N-acetyl-beta-D-glucosaminyl-(1->4)-[hyaluronan](n) + UDP-alpha-D-glucuronate = [hyaluronan](n+1) + UDP + H(+) [RHEA:12528]
  [hyaluronan](n) + UDP-N-acetyl-alpha-D-glucosamine = N-acetyl-beta-D-glucosaminyl-(1->4)-[hyaluronan](n) + UDP + H(+) [RHEA:20465]
